Organism: Pedobacter changchengzhani. Proteins placed by automatic annotation (unreviewed entries).

Member: acyl phosphate:glycerol-3-phosphate acyltransferase (EC 2.3.1.275). Genes: plsY (EZJ43_08730, A0A4R5MLS1)
  an acyl phosphate + sn-glycerol 3-phosphate = a 1-acyl-sn-glycero-3-phosphate + phosphate [RHEA:34075]
Member: phosphate acyltransferase (EC 2.3.1.274). Genes: plsX (EZJ43_01510, A0A4R5MPL1)
  a fatty acyl-[ACP] + phosphate = an acyl phosphate + holo-[ACP] [RHEA:42292]

Pathway: phospholipid metabolism (lipid metabolism) in Pedobacter changchengzhani.
